# Bacterial secretion system - Elizabethkingia bruuniana
KEGG pathway egm03070
Organism: Elizabethkingia bruuniana (Prokaryotes > Bacteria > Bacteroidota > Elizabethkingia)
The steps and any description are KEGG's general ones. This genome's genes are matched to them by orthology.
Class: Environmental Information Processing > Membrane transport

## Genes
* AYC65_02345: hypothetical protein [K12340]
* AYC65_18125: transporter [K12340]
* AYC65_12045: hypothetical protein [K12340]
* AYC65_04200: hypothetical protein [K12340]
* AYC65_18285: transporter [K12340]
* AYC65_05840: hypothetical protein [K12340]
* AYC65_01945: transporter [K12340]
* AYC65_07395: preprotein translocase subunit SecD [K12257]
* AYC65_15385: preprotein translocase subunit SecE [K03073]
* AYC65_11890: preprotein translocase subunit SecG [K03075]
* AYC65_19440: preprotein translocase subunit SecY [K03076]
* AYC65_15675: preprotein translocase subunit YajC [K03210]
* AYC65_14600: preprotein translocase YidC [K03217]
* secA (AYC65_17105): preprotein translocase subunit SecA [K03070; EC 7.4.2.8]
* AYC65_15120: signal recognition particle-docking protein FtsY [K03110]
* AYC65_02040: signal recognition particle [K03106; EC 3.6.5.4]
* AYC65_20300: preprotein translocase [K03116]
* AYC65_05025: preprotein translocase subunit TatC [K03118]
* AYC65_09935: Vgr family protein [K11904]
